Amino acid metabolism > degradation > cysteine
Amborella trichopoda, MapMan bin assignment (PLAZA 5.0)

Identifier: 4.2.6
Parent bin: Amino acid metabolism > degradation
Child terms with annotated genes: Amino acid metabolism > degradation > cysteine > mercaptopyruvate sulfurtransferase (1); Amino acid metabolism > degradation > cysteine > sulfur dioxygenase (1); Amino acid metabolism > degradation > cysteine > cysteine desulfhydrase (1)

Amino acid metabolism > degradation > cysteine > mercaptopyruvate sulfurtransferase (1):
- ATR0763G120

Amino acid metabolism > degradation > cysteine > sulfur dioxygenase (1):
ATR0585G035

Amino acid metabolism > degradation > cysteine > cysteine desulfhydrase (1):
ATR0796G135
